# Ubiquinone and other terpenoid-quinone biosynthesis - Serratia rubidaea
KEGG pathway srz00130
Organism: Serratia rubidaea (Prokaryotes > Bacteria > Enterobacteria > Serratia)
Projected from a reference pathway through KEGG orthologs, so not all of it need apply to this organism.
Class: Metabolism > Metabolism of cofactors and vitamins

[Menaquinone biosynthesis, chorismate (+ polyprenyl-PP) => menaquinol (module M00116, complete in this genome)]
1. Chorismate <=> Isochorismate (R01717, EC 5.4.4.2). Catalysed by isochorismate synthase: AXX16_1864; menaquinone-specific isochorismate synthase: AXX16_1997.
2. Isochorismate => 2-Succinyl-5-enolpyruvyl-6-hydroxy-3-cyclohexene-1-carboxylate. Isochorismate + 2-Oxoglutarate <=> 2-Succinyl-5-enolpyruvyl-6-hydroxy-3-cyclohexene-1-carboxylate + CO2 (R08165, EC 2.2.1.9). Catalysed by 2-succinyl-5-enolpyruvyl-6-hydroxy-3-cyclohexene-1-carboxylate synthase: AXX16_1998.
3. 2-Succinyl-5-enolpyruvyl-6-hydroxy-3-cyclohexene-1-carboxylate => (1R,6R)-6-Hydroxy-2-succinylcyclohexa-2,4-diene-1-carboxylate. 2-Succinyl-5-enolpyruvyl-6-hydroxy-3-cyclohexene-1-carboxylate <=> (1R,6R)-6-Hydroxy-2-succinylcyclohexa-2,4-diene-1-carboxylate + Pyruvate (R08166, EC 4.2.99.20). Catalysed by 2-succinyl-6-hydroxy-2,4-cyclohexadiene-1-carboxylate synthase: AXX16_1999.
4. (1R,6R)-6-Hydroxy-2-succinylcyclohexa-2,4-diene-1-carboxylate => 2-Succinylbenzoate. 2-Succinylbenzoate + H2O <=> (1R,6R)-6-Hydroxy-2-succinylcyclohexa-2,4-diene-1-carboxylate (R04031, EC 4.2.1.113). Catalysed by o-succinylbenzoate synthase: AXX16_2001.
5. 2-Succinylbenzoate => 2-Succinylbenzoyl-CoA. ATP + 2-Succinylbenzoate + CoA <=> AMP + Diphosphate + 2-Succinylbenzoyl-CoA (R04030, EC 6.2.1.26). Catalysed by o-succinylbenzoate---CoA ligase: AXX16_2002.
6. 2-Succinylbenzoyl-CoA <=> 1,4-Dihydroxy-2-naphthoyl-CoA. 2-Succinylbenzoyl-CoA <=> 1,4-Dihydroxy-2-naphthoyl-CoA + H2O (R07263, EC 4.1.3.36). Catalysed by naphthoate synthase: AXX16_2000.
7. 1,4-Dihydroxy-2-naphthoyl-CoA => 1,4-Dihydroxy-2-naphthoate. 1,4-Dihydroxy-2-naphthoyl-CoA + H2O <=> 1,4-Dihydroxy-2-naphthoate + CoA (R07262, EC 3.1.2.28). Catalysed by 1,4-dihydroxy-2-naphthoyl-CoA hydrolase: AXX16_3101.
8. 1,4-Dihydroxy-2-naphthoate + all-trans-Polyprenyl diphosphate => Demethylmenaquinol. all-trans-Polyprenyl diphosphate + 1,4-Dihydroxy-2-naphthoate <=> Demethylmenaquinol + Diphosphate + CO2 (R10757, EC 2.5.1.74). Catalysed by 1,4-dihydroxy-2-naphthoate polyprenyltransferase: AXX16_0671.
9. Demethylmenaquinol => Menaquinol. Demethylmenaquinol + S-Adenosyl-L-methionine <=> Menaquinol + S-Adenosyl-L-homocysteine (R09736, EC 2.1.1.163). Catalysed by demethylmenaquinone methyltransferase / 2-methoxy-6-polyprenyl-1,4-benzoquinol methylase: AXX16_0302.

[Ubiquinone biosynthesis, prokaryotes, chorismate (+ polyprenyl-PP) => ubiquinol (module M00117, complete in this genome)]
1. Chorismate <=> 4-Hydroxybenzoate. 4-Hydroxybenzoate + Pyruvate <=> Chorismate (R01302, EC 4.1.3.40). Catalysed by chorismate lyase: AXX16_0942.
2. 4-Hydroxybenzoate + all-trans-Polyprenyl diphosphate => 4-Hydroxy-3-polyprenylbenzoate. all-trans-Polyprenyl diphosphate + 4-Hydroxybenzoate <=> 4-Hydroxy-3-polyprenylbenzoate + Diphosphate (R05000, EC 2.5.1.39). Catalysed by 4-hydroxybenzoate polyprenyltransferase: AXX16_0943.
3. 4-Hydroxy-3-polyprenylbenzoate => 2-Polyprenylphenol. 2-Polyprenylphenol + CO2 <=> 4-Hydroxy-3-polyprenylbenzoate (R04985, EC 4.1.1.98). Catalysed by 4-hydroxy-3-polyprenylbenzoate decarboxylase: AXX16_0292; flavin prenyltransferase: AXX16_1949.
4. 2-Polyprenylphenol => 2-Polyprenyl-6-hydroxyphenol. 2-Polyprenylphenol + NADPH + H+ + Oxygen <=> 2-Polyprenyl-6-hydroxyphenol + NADP+ + H2O (R08768, EC 1.14.13.240). Catalysed by 2-polyprenylphenol 6-hydroxylase: AXX16_1431.
5. 2-Polyprenyl-6-hydroxyphenol => 2-Polyprenyl-6-methoxyphenol. 2-Polyprenyl-6-hydroxyphenol + S-Adenosyl-L-methionine <=> 2-Polyprenyl-6-methoxyphenol + S-Adenosyl-L-homocysteine (R08769, EC 2.1.1.222). Catalysed by 2-polyprenyl-6-hydroxyphenyl methylase / 3-demethylubiquinone-9 3-methyltransferase: AXX16_2011.
6. 2-Polyprenyl-6-methoxyphenol => 2-Methoxy-6-all-trans-polyprenyl-1,4-benzoquinol. 2-Polyprenyl-6-methoxyphenol + Oxygen <=> 2-Methoxy-6-all-trans-polyprenyl-1,4-benzoquinol + H2O (R12658, EC 1.14.13.-). Catalysed by 2-octaprenyl-6-methoxyphenol hydroxylase: AXX16_1430.
7. 2-Methoxy-6-all-trans-polyprenyl-1,4-benzoquinol => 5-Methoxy-2-methyl-3-(all-trans-polyprenyl)benzene-1,4-diol. S-Adenosyl-L-methionine + 2-Methoxy-6-all-trans-polyprenyl-1,4-benzoquinol <=> S-Adenosyl-L-homocysteine + 5-Methoxy-2-methyl-3-(all-trans-polyprenyl)benzene-1,4-diol (R09737, EC 2.1.1.201). Catalysed by demethylmenaquinone methyltransferase / 2-methoxy-6-polyprenyl-1,4-benzoquinol methylase: AXX16_0302.
8. 5-Methoxy-2-methyl-3-(all-trans-polyprenyl)benzene-1,4-diol => 3-Demethylubiquinol. 5-Methoxy-2-methyl-3-(all-trans-polyprenyl)benzene-1,4-diol + Reduced acceptor + Oxygen <=> 3-Demethylubiquinol + Acceptor + H2O (R12067, EC 1.14.99.60). Catalysed by 3-demethoxyubiquinol 3-hydroxylase: AXX16_3963.
9. 3-Demethylubiquinol => Ubiquinol. S-Adenosyl-L-methionine + 3-Demethylubiquinol <=> S-Adenosyl-L-homocysteine + Ubiquinol (R12657, EC 2.1.1.64). Catalysed by 2-polyprenyl-6-hydroxyphenyl methylase / 3-demethylubiquinone-9 3-methyltransferase: AXX16_2011.

[Ubiquinone biosynthesis, O2-independent, prokaryotes, chorismate (+ polyprenyl-PP) => ubiquinol (module M00989, complete in this genome)]
1. Chorismate <=> 4-Hydroxybenzoate. Reaction R01302 (AXX16_0942), as in step 1 of module M00117.
2. 4-Hydroxybenzoate + all-trans-Polyprenyl diphosphate => 4-Hydroxy-3-polyprenylbenzoate. Reaction R05000 (AXX16_0943), as in step 2 of module M00117.
3. 4-Hydroxy-3-polyprenylbenzoate => 2-Polyprenylphenol. Reaction R04985 (AXX16_0292, AXX16_1949), as in step 3 of module M00117.
4. 2-Polyprenylphenol => 2-Polyprenyl-6-hydroxyphenol. 2-Polyprenylphenol + Prephenate + Acceptor <=> 2-Polyprenyl-6-hydroxyphenol + Phenylpyruvate + CO2 + Reduced acceptor (R13439, EC 1.97.1.15). Catalysed by 2-(all-trans-polyprenyl)phenol 6-hydroxylase (prephenate) UbiU: AXX16_0114; 2-(all-trans-polyprenyl)phenol 6-hydroxylase (prephenate) UbiV: AXX16_0115.
5. 2-Polyprenyl-6-hydroxyphenol => 2-Polyprenyl-6-methoxyphenol. Reaction R08769 (AXX16_2011), as in step 5 of module M00117.
6. 2-Polyprenyl-6-methoxyphenol => 2-Methoxy-6-all-trans-polyprenyl-1,4-benzoquinol. 2-Polyprenyl-6-methoxyphenol + Prephenate + Acceptor <=> 2-Methoxy-6-all-trans-polyprenyl-1,4-benzoquinol + Phenylpyruvate + CO2 + Reduced acceptor (R13440, EC 1.97.1.15). Catalysed by 2-(all-trans-polyprenyl)phenol 6-hydroxylase (prephenate) UbiU: AXX16_0114; 2-(all-trans-polyprenyl)phenol 6-hydroxylase (prephenate) UbiV: AXX16_0115.
7. 2-Methoxy-6-all-trans-polyprenyl-1,4-benzoquinol => 5-Methoxy-2-methyl-3-(all-trans-polyprenyl)benzene-1,4-diol. Reaction R09737 (AXX16_0302), as in step 7 of module M00117.
8. 5-Methoxy-2-methyl-3-(all-trans-polyprenyl)benzene-1,4-diol => 3-Demethylubiquinol. 5-Methoxy-2-methyl-3-(all-trans-polyprenyl)benzene-1,4-diol + Prephenate + Acceptor <=> 3-Demethylubiquinol + Phenylpyruvate + CO2 + Reduced acceptor (R13441, EC 1.97.1.15). Catalysed by 2-(all-trans-polyprenyl)phenol 6-hydroxylase (prephenate) UbiU: AXX16_0114; 2-(all-trans-polyprenyl)phenol 6-hydroxylase (prephenate) UbiV: AXX16_0115.
9. 3-Demethylubiquinol => Ubiquinol. Reaction R12657 (AXX16_2011), as in step 9 of module M00117.

[Further reactions]
Phylloquinone => Phylloquinol. Phylloquinone + NADH + H+ <=> Phylloquinol + NAD+ (R03816, EC 1.6.5.2). Catalysed by NAD(P)H dehydrogenase (quinone): AXX16_1187, AXX16_3017.
Links 2-Polyprenyl-3-methyl-6-methoxy-1,4-benzoquinone and 2-Polyprenyl-3-methyl-5-hydroxy-6-methoxy-1,4-benzoquinone. 2-Polyprenyl-3-methyl-6-methoxy-1,4-benzoquinone + Reduced acceptor + Oxygen <=> 2-Polyprenyl-3-methyl-5-hydroxy-6-methoxy-1,4-benzoquinone + Acceptor + H2O (R08775, EC 1.14.13.-). Catalysed by 3-demethoxyubiquinol 3-hydroxylase: AXX16_3963.
Menaquinone => Menaquinol. Menaquinone + H+ + NADH <=> Menaquinol + NAD+ (R02964, EC 1.6.5.2). Catalysed by NAD(P)H dehydrogenase (quinone): AXX16_1187, AXX16_3017.
2-Polyprenyl-6-methoxyphenol + Oxygen <=> 2-Polyprenyl-6-methoxy-1,4-benzoquinone + H2O (R08773, EC 1.14.13.-). Catalysed by 2-octaprenyl-6-methoxyphenol hydroxylase: AXX16_1430.
2-Polyprenyl-6-methoxy-1,4-benzoquinone + S-Adenosyl-L-methionine <=> 2-Polyprenyl-3-methyl-6-methoxy-1,4-benzoquinone + S-Adenosyl-L-homocysteine (R08774). Catalysed by demethylmenaquinone methyltransferase / 2-methoxy-6-polyprenyl-1,4-benzoquinol methylase: AXX16_0302.

[Other genes on the map]
AXX16_0113: Putative lipid carrier protein [K24843]

[Modules complete in this genome]
Menaquinone biosynthesis, chorismate (+ polyprenyl-PP) => menaquinol (M00116)
Ubiquinone biosynthesis, prokaryotes, chorismate (+ polyprenyl-PP) => ubiquinol (M00117)
Ubiquinone biosynthesis, O2-independent, prokaryotes, chorismate (+ polyprenyl-PP) => ubiquinol (M00989)
